Riboflavin metabolism - Oceaniferula spumae
KEGG pathway osu00740
Organism: Oceaniferula spumae (Prokaryotes > Bacteria > Verrucomicrobiota > Oceaniferula)
Projected from a reference pathway through KEGG orthologs, so not all of it need apply to this organism.
Class: Metabolism > Metabolism of cofactors and vitamins

Riboflavin biosynthesis, plants and bacteria, GTP => riboflavin/FMN/FAD (module M00125, partly present):
1. GTP => 2,5-Diamino-6-(5-phospho-D-ribosylamino)pyrimidin-4(3H)-one. GTP + 4 H2O <=> Formate + 2,5-Diamino-6-(5-phospho-D-ribosylamino)pyrimidin-4(3H)-one + 2 Orthophosphate (R00425, EC 3.5.4.25). Catalysed by 3,4-dihydroxy 2-butanone 4-phosphate synthase / GTP cyclohydrolase II: ribBA (NT6N_00110).
2. 2,5-Diamino-6-(5-phospho-D-ribosylamino)pyrimidin-4(3H)-one => 5-Amino-6-(5'-phosphoribosylamino)uracil. 2,5-Diamino-6-(5-phospho-D-ribosylamino)pyrimidin-4(3H)-one + H2O <=> 5-Amino-6-(5'-phosphoribosylamino)uracil + Ammonia (R03459, EC 3.5.4.26). Catalysed by diaminohydroxyphosphoribosylaminopyrimidine deaminase / 5-amino-6-(5-phosphoribosylamino)uracil reductase: ribD (NT6N_23450).
3. 5-Amino-6-(5'-phosphoribosylamino)uracil => 5-Amino-6-(5'-phospho-D-ribitylamino)uracil. 5-Amino-6-(5'-phospho-D-ribitylamino)uracil + NADP+ <=> 5-Amino-6-(5'-phosphoribosylamino)uracil + NADPH + H+ (R03458, EC 1.1.1.193). Catalysed by diaminohydroxyphosphoribosylaminopyrimidine deaminase / 5-amino-6-(5-phosphoribosylamino)uracil reductase: ribD.
4. 5-Amino-6-(5'-phospho-D-ribitylamino)uracil => 5-Amino-6-(1-D-ribitylamino)uracil. Reaction R07280. No gene is listed for this step.
5. New starting compound: D-Ribulose 5-phosphate => L-3,4-Dihydroxybutan-2-one 4-phosphate. D-Ribulose 5-phosphate <=> L-3,4-Dihydroxybutan-2-one 4-phosphate + Formate (R07281, EC 4.1.99.12). Catalysed by 3,4-dihydroxy 2-butanone 4-phosphate synthase / GTP cyclohydrolase II: ribBA.
6. 5-Amino-6-(1-D-ribitylamino)uracil + L-3,4-Dihydroxybutan-2-one 4-phosphate => 6,7-Dimethyl-8-(D-ribityl)lumazine. 5-Amino-6-(1-D-ribitylamino)uracil + L-3,4-Dihydroxybutan-2-one 4-phosphate <=> 6,7-Dimethyl-8-(D-ribityl)lumazine + 2 H2O + Orthophosphate (R04457, EC 2.5.1.78). Catalysed by 6,7-dimethyl-8-ribityllumazine synthase: ribH (NT6N_13000).
7. 6,7-Dimethyl-8-(D-ribityl)lumazine => Riboflavin. 2 6,7-Dimethyl-8-(D-ribityl)lumazine <=> Riboflavin + 5-Amino-6-(1-D-ribitylamino)uracil (R00066, EC 2.5.1.9). Catalysed by riboflavin synthase: ribE (NT6N_35170).
8. Riboflavin => FMN. ATP + Riboflavin <=> ADP + FMN (R00549, EC 2.7.1.26). Catalysed by riboflavin kinase / FMN adenylyltransferase: ribF (NT6N_40340).
9. FMN => FAD. ATP + FMN <=> Diphosphate + FAD (R00161, EC 2.7.7.2). Catalysed by riboflavin kinase / FMN adenylyltransferase: ribF.

Further reactions:
* Dimethylallyl diphosphate => Dimethylallyl phosphate. Dimethylallyl diphosphate + H2O <=> Dimethylallyl phosphate + Orthophosphate (R12896, EC 3.6.1.-). Catalysed by ADP-ribose diphosphatase: NT6N_33660.
